RNA processing > pre-mRNA splicing > U2-type-intron-specific major spliceosome > U2 small nuclear ribonucleoprotein particle (snRNP) > pre-mRNA splicing factor (SFPS/DRT111)
Amborella trichopoda, MapMan bin assignment (PLAZA 5.0)

Identifier: 16.2.1.2.8
Parent bin: RNA processing > pre-mRNA splicing > U2-type-intron-specific major spliceosome > U2 small nuclear ribonucleoprotein particle (snRNP)

Genes assigned to this bin (1):
- ATR0165G027
